Vibrio cholerae infection - Vibrio rotiferianus
KEGG pathway vro05110
Organism: Vibrio rotiferianus (Prokaryotes > Bacteria > other Gammaproteobacteria > Vibrio)
Projected from a reference pathway through KEGG orthologs, so not all of it need apply to this organism.
Class: Human Diseases > Infectious disease: bacterial

Cholera toxin (CTX) is one of the main virulence factors of Vibrio cholerae. Once secreted, CTX B-chain (CTXB) binds to ganglioside GM1 on the surface of the host's cells. After binding takes place, the entire CTX complex is carried from plasma membrane (PM) to endoplasmic reticulum (ER). In the ER, the A-chain (CTXA) is recognized by protein disulfide isomerase (PDI), unfolded, and delivered to the membrane where the membrane-associated ER-oxidase, Ero1, oxidizes PDI to release the CTXA into the protein-conducting channel, Sec61. CTXA is then retro-translocated to the cytosol and induces water and electrolyte secretion by increasing cAMP levels via adenylate cyclase (AC) to exert toxicity. Other than CTX, Vibrio cholerae generates several toxins that are perilous to eukaryotic cells. Zonula occludens toxin (ZOT) causes tight junction disruption through protein kinase C-dependent actin polymerization. RTX toxin (RtxA) causes actin depolymerization by covalently cross-linking actin monomers into dimers, trimers, and higher multimers. Vibrio cholerae cytolysin (VCC) is an important pore-forming toxin. The assembly of VCC anion channels in cells cause vacuolization and lysis.

[Interactions and regulation (reference wiring, genes placed by orthology)]
* Key: -> activation, -| inhibition, => induced expression, =| repressed expression, --- binding, -+- dissociation, ..> indirect effect, -/- lost interaction, ... state change.
* BSZ04_01560 [hlyA] -> Cl- (phosphorylation)

[Genes]
* BSZ04_00415: peptidase [K08604; EC 3.4.24.25]
* BSZ04_01560: hypothetical protein [K10948]
